Organism: Ricinus communis
Source: CastorbeanCyc enzyme list, placed on PMN pathways by enzyme name (computationally predicted pathway/genome database)

Reaction steps:
1. a (1→4)-β-D-xylan + n H2O => n (1->4)-β-D-xylan oligosaccharide (EC 3.2.1.8)
   enzyme: endo-1,4-beta-xylanase, encoded by 58888.T000001, 29492.T000001, 30170.T000056, 30170.T000057, 30170.T000058, 29812.T000002, 29812.T000003, 29812.T000004, 29812.T000005, 29812.T000008
2. a (1->4)-β-D-xylan oligosaccharide + n H2O => n β-D-xylopyranose (EC 3.2.1.37)
   no enzyme is linked to this step in the database

Genes (10): 58888.T000001, 29492.T000001, 30170.T000056, 30170.T000057, 30170.T000058, 29812.T000002, 29812.T000003, 29812.T000004, 29812.T000005, 29812.T000008

This is the pathway (1,4)-β-D-xylan degradation

Identifier: PWY-6717
Pathway class: Glycan Degradation; Xylan Degradation
Evidence in the reference record: computational

Summary (from the reference record of this pathway):
Xylan is found in the cell walls of plants and some green and red algae, and is the major constituent of hemicellulose. By far the more common type of xylan is a (1→4)-β-D-xylan, a linear polymer of β-D-xylopyranose residues linked by (1→4) glycosidic bonds. This polysaccharide backbone is often decorated by additional sugars, forming complex polymers such as arabinoxylan and glucuronoxylan. Arabinoxylans have been identified in wheat, rye, barley, oat, rice, sorghum, as well as in some other plants: pangola grass, bamboo shoots and rye grass. Glucuronoxylans and glucuronoarabinoxylans are located mainly in the secondary wall and function as an adhesive by forming covalent and non-covalent bonds with lignin, cellulose and other polymers essential to the integrity of the cell wall. Angiosperm (hardwood) glucuronoxylans also have a high rate of substitution (70–80%) by acetyl groups, at position 2 and/or 3 of the β-D-xylopyranosyl The degradation of cell wall is immensely important in industrial production as a supplement in animal feed, food and beverages, textiles, bleaching and production of biofuels. The main enzymes involved in xylan degradation are the xylanases. These enzymes are produced mainly by microorganisms that break down plant cell walls, but are also present in marine algae, protozoans, crustaceans, insects, snails and seeds of land plants [PMID 9118232]. The principle source of xylanases for the industry are filamentous fungi, since they secrete these enzymes into the medium and their xylanase levels are very high [PMID 15944805]. In recent years there has been a focus on xylanases from extremophiles that can withstand high temperatures and extreme pH found during industrial processes [PMID 21120468]. Due to the complex structure of xylan polymers, degradation requires a number of different types of enzymes working in tandem. These include endoxylanases (EC 3.2.1.8, endo-1,4-β-xylanase; EC 3.2.1.136, glucuronoarabinoxylan endo-1,4-β-xylanase), β-xylosidases (EC 3.2.1.156, oligosaccharide reducing-end xylanase; EC 3.2.1.37, xylan 1,4-β-xylosidase), ferulate esterases (EC 3.1.1.73), acetylxylan esterases (EC 3.1.1.72), α-glucuronidases (EC 3.2.1.139), arabinases (EC 3.2.1.99 and arabinofuranosidases (EC 3.2.1.55).
